A KEGG organism pathway
Organism: Blautia pseudococcoides (Prokaryotes > Bacteria > Clostridia > Blautia)
The steps and any description are KEGG's general ones. This genome's genes are matched to them by orthology.

Genes
- A4V09_09845: single-stranded-DNA-specific exonuclease RecJ [K07462; EC 3.1.-.-]
- A4V09_02135: single-stranded DNA-binding protein [K03111]
- A4V09_18315: hypothetical protein [K03111]
- A4V09_19845: DNA replication and repair protein RecF [K03629]
- A4V09_03175: DNA repair protein RecO [K03584]
- A4V09_16870: recombination protein RecR [K06187]
- A4V09_03850: recombinase RecA [K03553]
- A4V09_05000: DNA polymerase I [K02335; EC 2.7.7.7]
- A4V09_05975: Holliday junction branch migration protein RuvA [K03550]
- A4V09_05980: Holliday junction branch migration DNA helicase RuvB [K03551; EC 5.6.2.4]
- A4V09_00335: transcriptional regulator [K03655; EC 5.6.2.4]
- A4V09_06045: DNA helicase RecG [K03655; EC 5.6.2.4]
- A4V09_14520: AAA family ATPase [K03655; EC 5.6.2.4]
- A4V09_02285: AAA family ATPase [K03581; EC 3.1.11.5]
- A4V09_18215: hypothetical protein [K03581; EC 3.1.11.5]
- A4V09_19125: DNA polymerase III subunit alpha [K02337; EC 2.7.7.7]
- A4V09_14765: PolC-type DNA polymerase III [K03763; EC 2.7.7.7]
- A4V09_19855: DNA polymerase III subunit beta [K02338; EC 2.7.7.7]
- A4V09_16880: DNA polymerase III subunit gamma/tau [K02343; EC 2.7.7.7]
- A4V09_02240: DNA polymerase III subunit delta [K02340; EC 2.7.7.7]
- A4V09_20495: DNA polymerase III subunit delta' [K02341; EC 2.7.7.7]
- A4V09_06995: hypothetical protein [K02342; EC 2.7.7.7]
- A4V09_07630: DNA polymerase III subunit epsilon [K02342; EC 2.7.7.7]
- A4V09_23525: DNA polymerase III subunit epsilon [K02342; EC 2.7.7.7]
- A4V09_02590: primosomal protein N' [K04066; EC 5.6.2.4]

The pathway described above: Homologous recombination - Blautia pseudococcoides
KEGG pathway byl03440
Class: Genetic Information Processing > Replication and repair
